# Phosphonate and phosphinate metabolism - Candidatus Lucifugimonas marina
KEGG pathway lmaj00440
Organism: Candidatus Lucifugimonas marina (Prokaryotes > Bacteria > Chloroflexota > Lucifugimonas)
Genes are placed on KEGG's reference pathway by orthology. The organism may not use every step.
Only part of this genome's gene assignments is listed here.
Class: Metabolism > Metabolism of other amino acids

Natural products containing carbon-phosphorous bonds, so-called C-P compounds, are derivatives of phosphonate and phosphinate with substitution of alkyl group for hydrogen of phosphorus-hydrogen bonds. C-P compounds have been found in many organisms, but only protists and bacteria, mostly Actinobacteria, have biosynthetic capacity. A common reaction in the biosynthetic pathway is C-P bond forming reaction from phosphoenolpyruvate (PEP) to phosphonopyruvate (PnPy) catalyzed by PEP phosphomutase. 2-Aminoethylphosphonate (AEP) is the most abundant C-P compound in the natural world. AEP derivatives include phosphonoprotein, phosphonoglycan, and phosphonolipid. Other known C-P compounds are bioactive substances used in medicine (antibiotics) and agriculture (herbicide) such as fosfomycin, FR-33289, rhizocticin, and bialaphos.

## Reactions
* 3-Phosphonopyruvate => Phosphonoacetaldehyde. 3-Phosphonopyruvate <=> Phosphonoacetaldehyde + CO2 (R04053, EC 4.1.1.82). Catalysed by phosphonopyruvate decarboxylase: aepY (GKN94_04165).
